1-deoxy-D-xylulose 5-phosphate biosynthesis in Solirubrobacter pauli

Class: Metabolic intermediate biosynthesis. Proteins placed by automatic annotation (unreviewed entries).

Sub-pathway: 1-deoxy-D-xylulose 5-phosphate from D-glyceraldehyde 3-phosphate and pyruvate
Step 1 of 1: 1-deoxy-D-xylulose-5-phosphate synthase (EC 2.2.1.7). Genes: dxs (C8N24_4971, A0A660L163)
  D-glyceraldehyde 3-phosphate + pyruvate + H(+) = 1-deoxy-D-xylulose 5-phosphate + CO2 [RHEA:12605]
